Organism: Zea mays
Source: MapMan bin assignment (MapMan store resource 537)

Component RPN3 (2):
LOC100282792 LOC100283005

Component RPN5 (4):
LOC100382103, LOC103627906, LOC103637497, Zm00001d009068

Component RPN6 (3):
LOC100284700, LOC100193485, Zm00001d003567

Component RPN7 (2):
LOC100282303 LOC100282612

Component RPN8 (2):
LOC100274928, LOC100276453

Component RPN9 (3):
LOC100283395 LOC100285832 LOC100273828

Component RPN11 (5):
LOC100217166, LOC103649975, LOC103655818, LOC118472287, Zm00001d013752

Component RPN12 (3):
- LOC100192879 (26S proteasome non-ATPase regulatory subunit 8)
- LOC100282470 (26S proteasome non-ATPase regulatory subunit 8)
- Zm00001d040137

MapMan bin: Protein homeostasis > ubiquitin-proteasome system > 26S proteasome > 19S regulatory particle > lid subcomplex
Identifier: 19.2.5.2.2
Parent bin: Protein homeostasis > ubiquitin-proteasome system > 26S proteasome > 19S regulatory particle
Child terms with annotated genes: Protein homeostasis > ubiquitin-proteasome system > 26S proteasome > 19S regulatory particle > lid subcomplex > regulatory component RPN3 (2); Protein homeostasis > ubiquitin-proteasome system > 26S proteasome > 19S regulatory particle > lid subcomplex > regulatory component RPN5 (4); Protein homeostasis > ubiquitin-proteasome system > 26S proteasome > 19S regulatory particle > lid subcomplex > regulatory component RPN6 (3); Protein homeostasis > ubiquitin-proteasome system > 26S proteasome > 19S regulatory particle > lid subcomplex > regulatory component RPN7 (2); Protein homeostasis > ubiquitin-proteasome system > 26S proteasome > 19S regulatory particle > lid subcomplex > regulatory component RPN8 (2); Protein homeostasis > ubiquitin-proteasome system > 26S proteasome > 19S regulatory particle > lid subcomplex > regulatory component RPN9 (3); Protein homeostasis > ubiquitin-proteasome system > 26S proteasome > 19S regulatory particle > lid subcomplex > regulatory component RPN11 (5); Protein homeostasis > ubiquitin-proteasome system > 26S proteasome > 19S regulatory particle > lid subcomplex > regulatory component RPN12 (3)
